MapMan bin: Solute transport > primary active transport > VHP PPase family > proton-translocating pyrophosphatase (VHP1)
Species: Eragrostis curvula
Database: MapMan bin assignment (PLAZA 5.0)
Identifier: 24.1.4.1
Parent bin: Solute transport > primary active transport > VHP PPase family

Genes assigned to this bin (9):
EJB05_52181, EJB05_30626, EJB05_33525, EJB05_54549, EJB05_52520, EJB05_52047, EJB05_41673, EJB05_19354, EJB05_19353
